Organism: Miscanthus sinensis
Source: MapMan bin assignment (PLAZA 5.0)

Genes assigned to this bin (2):
- Misin16G055400
- Misin17G051500

MapMan bin: RNA biosynthesis > RNA polymerase II-dependent transcription > transcription initiation > TFIIh basal transcription factor complex > core module > component RAD3/XPD
Identifier: 15.3.3.5.1.1
Parent bin: RNA biosynthesis > RNA polymerase II-dependent transcription > transcription initiation > TFIIh basal transcription factor complex > core module
